Galactose metabolism in Gallibacterium genomosp. 3

Class: Carbohydrate metabolism. Proteins placed by automatic annotation (unreviewed entries).

Member: galactokinase (EC 2.7.1.6). Genes: galK (QV01_02620, A0A1A7NUK5)
  alpha-D-galactose + ATP = alpha-D-galactose 1-phosphate + ADP + H(+) [RHEA:13553]
Member: UDP-glucose--hexose-1-phosphate uridylyltransferase (EC 2.7.7.12). Genes: QV01_02615 (A0A1A7NW74)
  alpha-D-galactose 1-phosphate + UDP-alpha-D-glucose = alpha-D-glucose 1-phosphate + UDP-alpha-D-galactose [RHEA:13989]
Member: UDP-glucose 4-epimerase (EC 5.1.3.2). Genes: QV01_02150 (A0A1A7NVA8)
  UDP-alpha-D-glucose = UDP-alpha-D-galactose [RHEA:22168]
